Organism: Medicago truncatula
Source: MapMan bin assignment (PLAZA 5.0)

Genes assigned to this bin (2):
- Medtr2g090615
- Medtr8g061360

MapMan bin: Amino acid metabolism > degradation > aromatic amino acid > tyrosine > tyrosine aminotransferase (TAT)
Identifier: 4.2.8.4.1
Parent bin: Amino acid metabolism > degradation > aromatic amino acid > tyrosine
